Flagellar assembly - Polaribacter litorisediminis
KEGG pathway plit02040
Organism: Polaribacter litorisediminis (Prokaryotes > Bacteria > Bacteroidota > Polaribacter)
Genes are placed on KEGG's reference pathway by orthology. The organism may not use every step.
Class: Cellular Processes > Cell motility

Genes
K8354_00760: RNA polymerase sigma factor RpoD/SigA [K03086]
K8354_14915: RNA polymerase sigma factor RpoD/SigA [K03086]
rpoN (K8354_00140): RNA polymerase factor sigma-54 [K03092]
